Molybdopterin biosynthesis in Algicella marina 9Alg 56

Genome GCF_009931615.1 (Alphaproteobacteria); 12 of 12 orthologous groups present.

- ModA, ABC-type molybdate transport system, periplasmic component (COG0725): GO499_RS17105 (WP_161863319.1, 244 aa)
- ModB, ABC-type molybdate transport system, permease component (COG4149): GO499_RS17100 (WP_161863318.1, 225 aa)
- ModC, ABC-type molybdate transport system, ATPase component (COG4148): GO499_RS17095 (WP_161863317.1, 361 aa)
- MoaA, GTP 3',8-cyclase MoaA (COG2896; EC 4.1.99.22): GO499_RS08895 (WP_161861873.1, 337 aa)
- MoaC, Molybdenum cofactor biosynthesis enzyme MoaC (COG0315; EC 4.6.1.17): GO499_RS05735 (WP_161861297.1, 160 aa)
- MoaE, Molybdopterin synthase catalytic subunit MoaE (COG0314; EC 2.8.1.12): GO499_RS12525 (WP_284154718.1, 149 aa)
- MoaD, Molybdopterin synthase sulfur carrier subunit MoaD (COG1977; EC 2.8.1.12): GO499_RS12530 (WP_161862494.1, 81 aa)
- MobA, Molybdopterin-guanine dinucleotide biosynthesis protein A (COG0746; EC 2.7.7.77): GO499_RS18315 (WP_161863540.1, 200 aa)
- MobB, Molybdopterin-guanine dinucleotide biosynthesis adapter protein (COG1763): GO499_RS18370 (WP_161863551.1, 163 aa)
- ThiF, Molybdopterin biosynthesis adenylyltransferase (COG0476; EC 2.7.7.80): GO499_RS12990 (WP_161862579.1, 322 aa)
- MoeA, Molybdopterin Mo-transferase (COG0303; EC 2.10.1.1): GO499_RS05730 (WP_161861296.1, 390 aa), GO499_RS18385 (WP_161863554.1, 416 aa)
- MoaB, Molybdopterin adenylyltransferase MoaB/MogA (COG0521; EC 2.7.7.75): GO499_RS19280 (WP_161863716.1, 176 aa)
